Pathway: Carbapenem biosynthesis - Caldimicrobium thiodismutans
KEGG pathway cthi00332
Organism: Caldimicrobium thiodismutans (Prokaryotes > Bacteria > Thermodesulfobacteriota > Caldimicrobium)
The steps and any description are KEGG's general ones. This genome's genes are matched to them by orthology.
Class: Metabolism > Biosynthesis of other secondary metabolites

Reactions:
* L-Glutamate => L-Glutamyl 5-phosphate. ATP + L-Glutamate <=> ADP + L-Glutamyl 5-phosphate (R00239, EC 2.7.2.11). Catalysed by glutamate 5-kinase: THC_0903.
* L-Glutamyl 5-phosphate => L-Glutamate 5-semialdehyde. L-Glutamate 5-semialdehyde + Orthophosphate + NADP+ <=> L-Glutamyl 5-phosphate + NADPH + H+ (R03313, EC 1.2.1.41). Catalysed by glutamate-5-semialdehyde dehydrogenase: THC_0963.
